Organism: Alteromonas genovensis. Proteins placed by automatic annotation (unreviewed entries).

Sub-pathway: (S)-tetrahydrodipicolinate from L-aspartate
Step 1 of 4: aspartate kinase (EC 2.7.2.4). Genes: lysC (GTQ48_15285, A0A6N9TLY0)
  L-aspartate + ATP = 4-phospho-L-aspartate + ADP [RHEA:23776]
Step 1 of 4: aspartate kinase (EC 2.7.2.4); homoserine dehydrogenase (EC 1.1.1.3). Genes: thrA (GTQ48_00800, A0A6N9TAC6)
  L-aspartate + ATP = 4-phospho-L-aspartate + ADP [RHEA:23776]
  L-homoserine + NADP(+) = L-aspartate 4-semialdehyde + NADPH + H(+) [RHEA:15761]
  L-homoserine + NAD(+) = L-aspartate 4-semialdehyde + NADH + H(+) [RHEA:15757]
Step 2 of 4: aspartate-semialdehyde dehydrogenase (EC 1.2.1.11). Genes: asd (GTQ48_11325, A0A6N9TG02), asd (GTQ48_06440, A0A6N9TGH4)
  L-aspartate 4-semialdehyde + phosphate + NADP(+) = 4-phospho-L-aspartate + NADPH + H(+) [RHEA:24284]
Step 3 of 4: 4-hydroxy-tetrahydrodipicolinate synthase (EC 4.3.3.7). Genes: dapA (GTQ48_09245, A0A6N9TEI3)
  L-aspartate 4-semialdehyde + pyruvate = (2S,4S)-4-hydroxy-2,3,4,5-tetrahydrodipicolinate + H2O + H(+) [RHEA:34171]
Step 4 of 4: 4-hydroxy-tetrahydrodipicolinate reductase (EC 1.17.1.8). Genes: dapB (GTQ48_05845, A0A6N9TG80)
  (S)-2,3,4,5-tetrahydrodipicolinate + NAD(+) + H2O = (2S,4S)-4-hydroxy-2,3,4,5-tetrahydrodipicolinate + NADH + H(+) [RHEA:35323]
  (S)-2,3,4,5-tetrahydrodipicolinate + NADP(+) + H2O = (2S,4S)-4-hydroxy-2,3,4,5-tetrahydrodipicolinate + NADPH + H(+) [RHEA:35331]

Sub-pathway: LL-2,6-diaminopimelate from (S)-tetrahydrodipicolinate (succinylase route)
Step 1 of 3: 2,3,4,5-tetrahydropyridine-2,6-dicarboxylate N-succinyltransferase (EC 2.3.1.117). Genes: dapD (GTQ48_03575, A0A6N9TDR4)
  (S)-2,3,4,5-tetrahydrodipicolinate + succinyl-CoA + H2O = (S)-2-succinylamino-6-oxoheptanedioate + CoA [RHEA:17325]
Step 3 of 3: succinyl-diaminopimelate desuccinylase (EC 3.5.1.18). Genes: dapE (GTQ48_05500, A0A6N9TG09)
  N-succinyl-(2S,6S)-2,6-diaminopimelate + H2O = (2S,6S)-2,6-diaminopimelate + succinate [RHEA:22608]

Sub-pathway: DL-2,6-diaminopimelate from LL-2,6-diaminopimelate
Step 1 of 1: diaminopimelate epimerase (EC 5.1.1.7). Genes: dapF (GTQ48_10210, A0A6N9TFH9)
  (2S,6S)-2,6-diaminopimelate = meso-2,6-diaminopimelate [RHEA:15393]

Sub-pathway: L-lysine from DL-2,6-diaminopimelate
Step 1 of 1: diaminopimelate decarboxylase (EC 4.1.1.20). Genes: lysA (GTQ48_10215, A0A6N9THD2)
  meso-2,6-diaminopimelate + H(+) = L-lysine + CO2 [RHEA:15101]

Pathway: L-lysine biosynthesis via DAP pathway (amino-acid biosynthesis) in Alteromonas genovensis.
